A KEGG organism pathway
Organism: Xanthomonas euroxanthea (Prokaryotes > Bacteria > other Gammaproteobacteria > Xanthomonas)
Genes are placed on KEGG's reference pathway by orthology. The organism may not use every step.
Only part of this genome's gene assignments is listed here.

## Genes
* pnp (XSP_002617): polyribonucleotide nucleotidyltransferase [K00962; EC 2.7.7.8]
* ruvC (XSP_003054): crossover junction endodeoxyribonuclease RuvC [K01159; EC 3.1.21.10]
* XSP_003677: DNA primase [K02316; EC 2.7.7.101]
* polA (XSP_003889): DNA polymerase I [K02335; EC 2.7.7.7]
* dnaE (XSP_001439): DNA polymerase III subunit alpha [K02337; EC 2.7.7.7]
* dnaN (XSP_000002): DNA polymerase III subunit beta [K02338; EC 2.7.7.7]
* dnaQ (XSP_001108): DNA polymerase III subunit epsilon [K02342; EC 2.7.7.7]
* dnaX (XSP_001121): DNA polymerase III subunit gamma/tau [K02343; EC 2.7.7.7]
* ruvA (XSP_003053): Holliday junction branch migration protein RuvA [K03550]
* ruvB (XSP_003051): holliday junction DNA helicase RuvB [K03551; EC 5.6.2.4]
* recA (XSP_001840): recombination protein RecA [K03553]
* recX (XSP_001841): regulatory protein [K03565]
* recD (XSP_004070): exodeoxyribonuclease V alpha subunit [K03581; EC 3.1.11.5]
* recB (XSP_004071): exodeoxyribonuclease V beta subunit [K03582; EC 3.1.11.5]
* recC (XSP_004072): exodeoxyribonuclease V gamma subunit [K03583; EC 3.1.11.5]
* recO (XSP_001358): DNA repair protein RecO (recombination protein O) [K03584]
* recF (XSP_000003): DNA replication and repair protein RecF [K03629]
* recN (XSP_001586): DNA repair protein RecN (Recombination protein N) [K03631]
* recQ (XSP_003028): DNA helicase RecQ [K03654; EC 5.6.2.4]
* recG (XSP_003220): ATP-dependent DNA helicase RecG [K03655; EC 5.6.2.4]
* uvrD (XSP_003896): ATP-dependent DNA helicase UvrD/PcrA/SRS2 [K03657; EC 5.6.2.4]
* recR (XSP_001123): recombination protein RecR [K06187]
* recJ (XSP_001967): single-stranded-DNA-specific exonuclease [K07462; EC 3.1.-.-]

The pathway described above: Homologous recombination - Xanthomonas euroxanthea
KEGG pathway xeu03440
Class: Genetic Information Processing > Replication and repair
